GMP biosynthesis in Flavobacterium haoranii

Class: Purine metabolism. Proteins placed by automatic annotation (unreviewed entries).

Sub-pathway: GMP from XMP (L-Gln route)
Step 1 of 1: GMP synthase (glutamine-hydrolyzing) (EC 6.3.5.2). Genes: guaA (SAMN05444337_2455, A0A1M6LCS5)
  XMP + L-glutamine + ATP + H2O = GMP + L-glutamate + AMP + diphosphate + 2 H(+) [RHEA:11680]
